Protein homeostasis > ubiquitin-proteasome system > ubiquitin-fold protein conjugation > ubiquitin conjugation (ubiquitylation) > polyubiquitination > Ubc13-Uev1 conjugating E2 complex > component Uev1
Trifolium pratense, MapMan bin assignment (PLAZA 5.0)

Identifier: 19.2.2.1.5.1.2
Parent bin: Protein homeostasis > ubiquitin-proteasome system > ubiquitin-fold protein conjugation > ubiquitin conjugation (ubiquitylation) > polyubiquitination > Ubc13-Uev1 conjugating E2 complex

Genes assigned to this bin (2):
- TPR.G8741
- TPR.G21159
